Allantoin degradation

Organism: Hordeum vulgare
Source: Plant Reactome R-HVU-1119502; GO: allantoin catabolic process (GO:0000256)

Inferred computationally, by protein orthology, from the curated rice pathway; names of forms and residue numbers follow that pathway's proteins.

Parent pathway: Amine and polyamine biosynthesis

Steps, following the curated links (steps without a link are placed after those that make their inputs):

(1) Conversion of allantoin to allantoate
Inputs: H2O + allantoin [endoplasmic reticulum lumen]
Outputs: allantoate [endoplasmic reticulum lumen]
Enzyme or catalyst: HORVU.MOREX.r3.2HG0209180 [endoplasmic reticulum lumen], allantoinase activity (EC 3.5.2.5)
Where:
  allantoate = allantoic acid
Leads to: step 2

(2) Conversion of allantoate to ureidoglycine
Inputs: H2O + allantoate [endoplasmic reticulum lumen]
Outputs: S-ureidoglycine [endoplasmic reticulum lumen] + CO2 [endoplasmic reticulum lumen] + NH4+ [endoplasmic reticulum lumen]
Enzyme or catalyst: HORVU.MOREX.r3.7HG0738300 [endoplasmic reticulum lumen], allantoate deiminase activity (EC 3.5.3.9)
Where:
  S-ureidoglycine = (S)-2-ureidoglycine zwitterion
Leads to: step 3

(3) Conversion of ureidoglycine to ureidoglycolate
Inputs: S-ureidoglycine [endoplasmic reticulum lumen] + H2O
Outputs: S-(-)-Ureidoglycolate [endoplasmic reticulum lumen] + NH4+ [endoplasmic reticulum lumen]
Enzyme or catalyst: LOC123426009 [endoplasmic reticulum lumen], ureidoglycine aminohydrolase activity (EC 3.5.3.26)
Where:
  S-(-)-Ureidoglycolate = (-)-ureidoglycolic acid
Leads to: step 4

(4) Conversion of ureidoglycolate to glyoxylate
Inputs: H2O + S-(-)-Ureidoglycolate [endoplasmic reticulum lumen]
Outputs: glyoxylate [endoplasmic reticulum lumen] + CO2 [endoplasmic reticulum lumen] + NH4+ [endoplasmic reticulum lumen]
Enzyme or catalyst: LOC123396027 [endoplasmic reticulum lumen], ureidoglycolate hydrolase activity (EC 3.5.1.116)
Where:
  glyoxylate = glyoxylic acid
Leads to: step 5

(5) Conversion of glyoxylate to 2-hydroxy-3-oxopropanoic acid
Inputs: glyoxylate
Outputs: 2-hydroxy-3-oxopropanoic acid + CO2
Location: plastid stroma
Enzyme or catalyst: Homologues of tartronate-semialdehyde synthase, tartronate-semialdehyde synthase activity (EC 4.1.1.47)
Where:
  Homologues of tartronate-semialdehyde synthase = any of LOC123439470, LOC123442868

(6) Conversion of glycerate to 3-phosphoglycerate
Inputs: D-glycerate + ATP
Outputs: ADP + 3PG
Location: plastid stroma
Enzyme or catalyst: LOC123444126 [chloroplast], glycerate kinase activity (EC 2.7.1.31)
Where:
  D-glycerate = D-glyceric acid
  3PG = 3-phosphonato-D-glycerate(3-)

Members (7): HORVU.MOREX.r3.2HG0209180, HORVU.MOREX.r3.7HG0738300, LOC123396027, LOC123426009, LOC123439470, LOC123442868, LOC123444126